Purine nucleoside salvage in Eremomyces bilateralis CBS 781.70

Class: Purine metabolism. Proteins placed by automatic annotation (unreviewed entries).

Member: purine-nucleoside phosphorylase (EC 2.4.2.1). Genes: P152DRAFT_398075 (A0A6G1G1V2)
  a purine D-ribonucleoside + phosphate = a purine nucleobase + alpha-D-ribose 1-phosphate [RHEA:19805]
